Organism: Desulfobaculum xiamenense. Proteins placed by automatic annotation (unreviewed entries).

Sub-pathway: deamido-NAD(+) from nicotinate D-ribonucleotide
Step 1 of 1: nicotinate-nucleotide adenylyltransferase (EC 2.7.7.18). Genes: nadD (GGQ74_001048, A0A846QGI9)
  nicotinate beta-D-ribonucleotide + ATP + H(+) = deamido-NAD(+) + diphosphate [RHEA:22860]

Sub-pathway: NAD(+) from deamido-NAD(+) (L-Gln route)
Step 1 of 1: NAD(+) synthase (glutamine-hydrolyzing) (EC 6.3.5.1). Genes: nadE (GGQ74_000699, A0A846QQY1)
  deamido-NAD(+) + L-glutamine + ATP + H2O = L-glutamate + AMP + diphosphate + NAD(+) + H(+) [RHEA:24384]

Sub-pathway: iminoaspartate from L-aspartate (oxidase route)
Step 1 of 1: L-aspartate oxidase (EC 1.4.3.16). Genes: GGQ74_000509 (A0A846QQB1)
  L-aspartate + O2 = iminosuccinate + H2O2 [RHEA:25876]

Not placed at a step:
Other members. Genes: GGQ74_000508 (A0A846QET5), GGQ74_000507 (A0A846QII6)

Pathway: NAD(+) biosynthesis (cofactor biosynthesis) in Desulfobaculum xiamenense.
